Central Metabolism in Nonomuraea maritima CGMCC 4 5681
Subsystem of EMBL GEMs Nonomuraea maritima CGMCC 4 5681, a genome-scale metabolic model of Nonomuraea maritima CGMCC 4 5681. It holds 7 reactions and 12 genes.
The model file names no subsystems; reactions are grouped by the subsystem or pathway that their identifiers have in BiGG, VMH, KEGG or MetaCyc, so a group may be only a fragment of its pathway.

- Flavin adenine dinucleotide oxidized + Glycerol 3-phosphate => Dihydroxyacetone phosphate + Flavin adenine dinucleotide reduced in the cytosol. Glycerol-3-phosphate dehydrogenase (FAD) (EC 1.1.99.5), encoded by WP_090762742.1.
- H+ + Nicotinamide adenine dinucleotide phosphate - reduced + Succinic semialdehyde <=> Gamma-hydroxybutyrate + Nicotinamide adenine dinucleotide phosphate in the cytosol. Gamma-hydroxybutyrate dehydrogenase (NADPH) (EC 1.1.1.-, 1.1.1.), encoded by WP_090768327.1.
- Butanoyl-CoA <=> Isobutyryl-CoA in the cytosol. Isobutyryl-CoA mutase (EC 5.4.99.13), no gene assigned.
- Myo-Inositol + Nicotinamide adenine dinucleotide => H+ + Nicotinamide adenine dinucleotide - reduced + 2-Inosose in the cytosol. Inositol 2-dehydrogenase (EC 1.1.1.18), encoded by WP_090759865.1 or WP_090762517.1 or WP_090766793.1 or WP_090769516.1.
- Acetoacetate + Succinyl-CoA => Acetoacetyl-CoA + Succinate in the cytosol. 3-oxoacid CoA-transferase (Succinyl-CoA: acetoacetate) (EC 2.8.3.5), encoded by WP_090765915.1 and WP_090765918.1.
- Menaquinone 8 [cytosol] + Succinate [cytosol] + 2 H+ [periplasm] => Fumarate [cytosol] + 2 H+ [cytosol] + Menaquinol 8 [cytosol]. Fumarate reductase / succinate dehydrogenase (irreversible) (periplasmic, membrane potential dissipating), encoded by WP_090759930.1 and WP_090759932.1 and WP_090759934.1.
- ATP + Phosphate + Pyruvate => AMP + H+ + Phosphoenolpyruvate + Diphosphate in the cytosol. Pyruvate,phosphate dikinase. (EC 2.7.9.1), encoded by WP_090759519.1.

Genes: WP_090759930.1, WP_090759932.1, WP_090759934.1, WP_090762742.1, WP_090768327.1, WP_090759865.1, WP_090762517.1, WP_090766793.1, WP_090769516.1, WP_090765915.1, WP_090765918.1, WP_090759519.1